Cofactor and Prosthetic Group Biosynthesis in Sulfurihydrogenibium subterraneum DSM 15120
Subsystem of EMBL GEMs Sulfurihydrogenibium subterraneum DSM 15120, a genome-scale metabolic model of Sulfurihydrogenibium subterraneum DSM 15120. It holds 113 reactions and 87 genes.
The model file names no subsystems; reactions are grouped by the subsystem or pathway that their identifiers have in BiGG, VMH, KEGG or MetaCyc, so a group may be only a fragment of its pathway.

- Chorismate + L-Glutamine => 4-amino-4-deoxychorismate + L-Glutamate in the cytosol. 4-amino-4-deoxychorismate synthase (EC 2.6.1.85), encoded by WP_028949974.1 and WP_028950797.1.
- 4-amino-4-deoxychorismate => 4-Aminobenzoate + H+ + Pyruvate in the cytosol. 4-aminobenzoate synthase (EC 4.1.3.38), encoded by WP_028949914.1 or WP_028950107.1.
- 4-Aminobenzoate + 6-hydroxymethyl-dihydropterin pyrophosphate => Dihydropteroate + Diphosphate in the cytosol. Dihydropteroate synthase (EC 2.5.1.15), encoded by WP_028950347.1.
- ATP + Dihydropteroate + L-Glutamate => ADP + 7,8-Dihydrofolate + H+ + Phosphate in the cytosol. Dihydrofolate synthase (EC 6.3.2.17), encoded by WP_028951084.1.
- 7,8-Dihydrofolate + H+ + NADPH <=> NADP+ + 5,6,7,8-Tetrahydrofolate in the cytosol. Dihydrofolate reductase (EC 1.5.1.3), no gene assigned.
- Glyceraldehyde 3-phosphate + H+ + Pyruvate => CO2 + 1-deoxy-D-xylulose 5-phosphate in the cytosol. 1-deoxy-D-xylulose 5-phosphate synthase (EC 2.2.1.7), encoded by WP_028950080.1.
- 1-deoxy-D-xylulose 5-phosphate + H+ + NADPH => 2-C-methyl-D-erythritol 4-phosphate + NADP+ in the cytosol. 1-deoxy-D-xylulose reductoisomerase (EC 1.1.1.267), encoded by WP_028950766.1.
- 2-C-methyl-D-erythritol 4-phosphate + CTP + H+ => 4-(cytidine 5'-diphospho)-2-C-methyl-D-erythritol + Diphosphate in the cytosol. 2-C-methyl-D-erythritol 4-phosphate cytidylyltransferase (EC 2.7.7.60), encoded by WP_028951252.1.
- 4-(cytidine 5'-diphospho)-2-C-methyl-D-erythritol + ATP => 2-phospho-4-(cytidine 5'-diphospho)-2-C-methyl-D-erythritol + ADP + H+ in the cytosol. 4-(cytidine 5'-diphospho)-2-C-methyl-D-erythritol kinase (EC 2.7.1.148), encoded by WP_028950805.1.
- 2-phospho-4-(cytidine 5'-diphospho)-2-C-methyl-D-erythritol => 2-C-methyl-D-erythritol 2,4-cyclodiphosphate + CMP in the cytosol. 2-C-methyl-D-erythritol 2,4-cyclodiphosphate synthase (EC 4.6.1.12), no gene assigned.
- 2-C-methyl-D-erythritol 2,4-cyclodiphosphate + NADH => 1-hydroxy-2-methyl-2-(E)-butenyl 4-diphosphate + H2O + NAD+ in the cytosol. 2C-methyl-D-erythritol 2,4 cyclodiphosphate dehydratase, encoded by WP_028950684.1.
- H+ + 1-hydroxy-2-methyl-2-(E)-butenyl 4-diphosphate + NADH => Dimethylallyl diphosphate + H2O + NAD+ in the cytosol. 1-hydroxy-2-methyl-2-(E)-butenyl 4-diphosphate reductase (dmpp) (EC 1.17.1.2), encoded by WP_028950326.1 or WP_028950327.1.
- Dimethylallyl diphosphate + Isopentenyl diphosphate => Geranyl diphosphate + Diphosphate in the cytosol. Dimethylallyltranstransferase (EC 2.5.1.1), encoded by WP_028950119.1 or WP_028950687.1.
- Geranyl diphosphate + Isopentenyl diphosphate => Farnesyl diphosphate + Diphosphate in the cytosol. Geranyltranstransferase (EC 2.5.1.10), encoded by WP_028950119.1 or WP_028950687.1.
- Farnesyl diphosphate + 5 Isopentenyl diphosphate => All-trans-Octaprenyl diphosphate + 5 Diphosphate in the cytosol. Octaprenyl pyrophosphate synthase (EC 2.5.1.90), encoded by WP_028950687.1.
- 1,4-Dihydroxy-2-naphthoate + H+ + All-trans-Octaprenyl diphosphate => 2-Demethylmenaquinol 8 + CO2 + Diphosphate in the cytosol. 1,4-dihydroxy-2-naphthoate octaprenyltransferase (EC 2.5.1.74), encoded by WP_028950514.1 and WP_028950971.1.
- 2-Demethylmenaquinol 8 + S-Adenosyl-L-methionine => S-Adenosyl-L-homocysteine + H+ + Menaquinol 8 in the cytosol. S-adenosylmethione:2-demthylmenaquinole methyltransferase (menaquinone 8) (EC 2.1.1.163), encoded by WP_028950006.1.
- 4-Hydroxybenzoate + All-trans-Octaprenyl diphosphate => 3-Octaprenyl-4-hydroxybenzoate + Diphosphate in the cytosol. Hydroxybenzoate octaprenyltransferase (EC 2.5.1.39), no gene assigned.
- 3-Octaprenyl-4-hydroxybenzoate + H+ => 2-Octaprenylphenol + CO2 in the cytosol. Octaprenyl-hydroxybenzoate decarboxylase (EC 4.1.1.98), encoded by WP_028950514.1 or WP_028951207.1 or (WP_028950514.1 and WP_028951207.1).
- 2-Octaprenylphenol + 0.5 O2 => 2-Octaprenyl-6-hydroxyphenol in the cytosol. 2-Octaprenylphenol hydroxylase, encoded by WP_028949805.1.
- Farnesyl diphosphate + 8 Isopentenyl diphosphate => 8 Diphosphate + Undecaprenyl diphosphate in the cytosol. Undecaprenyl diphosphate synthase (EC 2.5.1, 2.5.1.31, 2.5.1.), encoded by WP_028950289.1.
- H+ + 1-hydroxy-2-methyl-2-(E)-butenyl 4-diphosphate + NADH => H2O + Isopentenyl diphosphate + NAD+ in the cytosol. 1-hydroxy-2-methyl-2-(E)-butenyl 4-diphosphate reductase (ipdp) (EC 1.17.1.2), encoded by WP_028950326.1 or WP_028950327.1.
- 1-deoxy-D-xylulose 5-phosphate + NAD+ + O-Phospho-4-hydroxy-L-threonine => CO2 + H+ + 2 H2O + NADH + Pyridoxine 5'-phosphate + Phosphate in the cytosol. Pyridoxine 5'-phosphate synthase, encoded by WP_028950701.1 or (WP_028950701.1 and WP_028951258.1).
- NAD+ + Pyridoxine 5'-phosphate => H+ + NADH + Pyridoxal 5'-phosphate in the cytosol. Pyridoxine 5'-phosphate oxidase (anaerboic, no gene assigned.
- D-Alanine + Pyridoxal 5'-phosphate => Pyridoxamine 5'-phosphate + Pyruvate in the cytosol. D-alanine transaminase, encoded by WP_028950481.1.
- H2O + O2 + Pyridoxamine 5'-phosphate => Hydrogen peroxide + Ammonium + Pyridoxal 5'-phosphate in the cytosol. Pyridoxamine 5'-phosphate oxidase (EC 1.4.3.5), no gene assigned.
- L-Alanine + Pyridoxal 5'-phosphate => Pyridoxamine 5'-phosphate + Pyruvate in the cytosol. Alanine transaminase, encoded by WP_028950481.1.
- ATP + L-Cysteine + 1-deoxy-D-xylulose 5-phosphate + L-Tyrosine => 4-Methyl-5-(2-phosphoethyl)-thiazole + L-Alanine + AMP + CO2 + H+ + H2O + Diphosphate + 4-Hydroxy-benzyl alcohol in the cytosol. Thiazole phosphate synthesis, encoded by WP_028950323.1.
- 2-Methyl-4-amino-5-hydroxymethylpyrimidine diphosphate + 4-Methyl-5-(2-phosphoethyl)-thiazole + H+ => Diphosphate + Thiamin monophosphate in the cytosol. Thiamine-phosphate diphosphorylase (EC 2.5.1.3), encoded by WP_028949777.1 or WP_028950871.1 or WP_028950992.1.
- ATP + Thiamin monophosphate => ADP + Thiamine diphosphate in the cytosol. Thiamine-phosphate kinase (EC 2.7.4.16), encoded by WP_028950409.1.
- 2 H2O + Thiamine diphosphate => H+ + 2 Phosphate + Thiamin in the cytosol. Acidphosphatase (EC 3.1.3.2), no gene assigned.
- ATP + Dehydroglycine + 1-deoxy-D-xylulose 5-phosphate + H+ + IscS with bound sulfur + NADPH => 4-Methyl-5-(2-phosphoethyl)-thiazole + AMP + CO2 + 2 H2O + IscS sulfur acceptor protein + NADP+ + Diphosphate in the cytosol. Thiazole phosphate synthesis, encoded by WP_028949777.1 and WP_028950492.1 and WP_028950573.1 and WP_028950696.1.
- L-Cysteine + IscS sulfur acceptor protein => L-Alanine + IscS with bound sulfur in the cytosol. ISC Cysteine desulfuration, encoded by WP_028950492.1.
- [2Fe-1S] desulfurated iron-sulfur cluster + IscS with bound sulfur + IscU scaffold protein => 4 H+ + IscS sulfur acceptor protein + IscU with bound [2Fe-2S] cluster in the cytosol. ISC [2Fe-2S] regeneration, encoded by WP_028950492.1 and WP_028950493.1.
- FADH2 + 2 Fe2+ + 2 IscS with bound sulfur + IscU with bound [2Fe-2S] cluster => FAD + 6 H+ + 2 IscS sulfur acceptor protein + IscU with two bound [2Fe-2S] clusters in the cytosol. ISC [2Fe-2S] Synthesis II, encoded by WP_028950492.1 and WP_028950493.1.
- FADH2 + 2 H+ + IscU with two bound [2Fe-2S] clusters => FAD + IscU with bound [4Fe-4S] cluster in the cytosol. ISC [4Fe-4S] Reduction, encoded by WP_028950492.1 and WP_028950493.1.
- 4 H+ + IscU with bound [4Fe-4S] cluster => [4Fe-4S] iron-sulfur cluster + IscU scaffold protein in the cytosol. ISC [4Fe-4S] Transfer, encoded by WP_028950492.1 and WP_028950493.1.
- [4Fe-4S] iron-sulfur cluster + 2 S-Adenosyl-L-methionine + H+ + NAD+ + Octanoate (protein bound) => [2Fe-2S] iron-sulfur cluster + 2 5'-Deoxyadenosine + 2 Fe2+ + Lipoate (protein bound) + 2 L-Methionine + NADH in the cytosol. Lipoate synthase, encoded by WP_084609409.1.
- [2Fe-2S] iron-sulfur cluster + S-Adenosyl-L-methionine + Dethiobiotin => [2Fe-1S] desulfurated iron-sulfur cluster + Biotin + 5'-Deoxyadenosine + H+ + L-Methionine in the cytosol. Biotin synthase, no gene assigned.
- Dethiobiotin + 2 Sulfur <=> Biotin + Hydrogen sulfide in the cytosol. Biotin synthase (EC 2.8.1.6), encoded by WP_037919426.1.
- 5'-Deoxyadenosine + H2O => 5'-deoxyribose + Adenine in the cytosol. 5'-deoxyadenosine nuclosidase, no gene assigned.
- Fe2+ + Protoporphyrin => 2 H+ + Protoheme in the cytosol. Ferrochelatase (EC 4.99.1.1), encoded by WP_028950060.1.
- Fe2+ + Sirohydrochlorin => 3 H+ + Siroheme in the cytosol. Sirohydrochlorin ferrochelatase (EC 4.99.1.4), encoded by WP_028951225.1.
- 4 H+ + IscU with bound [2Fe-2S] cluster => [2Fe-2S] iron-sulfur cluster + IscU scaffold protein in the cytosol. ISC [2Fe-2S] Transfer, encoded by WP_028950492.1 and WP_028950493.1.
- IscS with bound sulfur + MoaD Protein with bound AMP + NADH => AMP + IscS sulfur acceptor protein + MoaD Protein with thiocarboxylate + NAD+ in the cytosol. MoaD sulfuration (nadh, assumed), no gene assigned.
- Cyclic pyranopterin monophosphate + Cu2+ + 2 MoaD Protein with thiocarboxylate => 5 H+ + 2 MoaD Protein with carboxylate + Molybdopterin in the cytosol. Molybdopterin synthase, no gene assigned.
- ATP + H+ + MoaD Protein with carboxylate => MoaD Protein with bound AMP + Diphosphate in the cytosol. Molybdopterin synthase sulfurylase, no gene assigned.
- ATP + H+ + Molybdopterin => Adenylated molybdopterin + Diphosphate in the cytosol. Molybdopterin adenylyltransferase (EC 2.7.7.75), encoded by WP_028950236.1.
- Molybdenum cofactor + Adenylated molybdopterin => AMP + Bis-molybdenum cofactor + Cu2+ in the cytosol. Bis-molybdenum cofactor synthase, encoded by WP_028949774.1.
- Bis-molybdenum cofactor + GTP + H+ => Bis-molybdopterin mono-guanine dinucleotide + Diphosphate in the cytosol. Bis-molybdopterin guanine dinucleotide synthase (single GDP), encoded by WP_028951087.1 or WP_028951100.1.
- Bis-molybdopterin mono-guanine dinucleotide + GTP + H+ => Bis-molybdopterin guanine dinucleotide + Diphosphate in the cytosol. Bis-molybdopterin guanine dinucleotide synthase, encoded by WP_028951087.1 or WP_028951100.1.
- 2 H+ + Molybdate + Adenylated molybdopterin => AMP + Cu2+ + H2O + Molybdenum cofactor in the cytosol. Molybdenum cofactor synthase, encoded by WP_028949774.1.
- ATP + L-Glutamate + TRNA (Glu) => AMP + L-Glutamyl-tRNA(Glu) + Diphosphate in the cytosol. Glutamyl-tRNA synthetase (EC 6.1.1.24), encoded by WP_028950990.1.
- L-Glutamyl-tRNA(Glu) + H+ + NADPH => L-Glutamate 1-semialdehyde + NADP+ + TRNA (Glu) in the cytosol. Glutamyl-tRNA reductase (EC 1.2.1.70), encoded by WP_028951022.1.
- L-Glutamate 1-semialdehyde <=> 5-Amino-4-oxopentanoate in the cytosol. Glutamate-1-semialdehyde aminotransferase (EC 5.4.3.8), encoded by WP_028950984.1.
- 2 5-Amino-4-oxopentanoate => H+ + 2 H2O + Porphobilinogen in the cytosol. Porphobilinogen synthase (EC 4.2.1.24), encoded by WP_028951148.1.
- H2O + 4 Porphobilinogen => Hydroxymethylbilane + 4 Ammonium in the cytosol. Hydroxymethylbilane synthase (EC 4.3.1.8), encoded by WP_028950128.1.
- Hydroxymethylbilane => H2O + Uroporphyrinogen III in the cytosol. Uroporphyrinogen-III synthase (EC 4.2.1.75), encoded by WP_028950837.1 or WP_028951225.1.
- 2 S-Adenosyl-L-methionine + Uroporphyrinogen III => 2 S-Adenosyl-L-homocysteine + Dihydrosirohydrochlorin + H+ in the cytosol. Uroporphyrinogen methyltransferase (EC 2.1.1.107), encoded by WP_028951225.1.
- Dihydrosirohydrochlorin + NAD+ => H+ + NADH + Sirohydrochlorin in the cytosol. Sirohydrochlorin dehydrogenase (NAD) (EC 1.3.1.76), encoded by WP_028951225.1.
- 4 H+ + Uroporphyrinogen III => 4 CO2 + Coproporphyrinogen III in the cytosol. Uroporphyrinogen decarboxylase (uroporphyrinogen III) (EC 4.1.1.37), encoded by WP_037919560.1.
- Coproporphyrinogen III + 2 H+ + O2 => 2 CO2 + 2 H2O + Protoporphyrinogen IX in the cytosol. Coproporphyrinogen oxidase (O2 required) (EC 1.3.3.3), encoded by WP_028950316.1.
- 1.5 O2 + Protoporphyrinogen IX => 3 H2O + Protoporphyrin in the cytosol. Protoporphyrinogen oxidase (aerobic) (EC 1.3.3.4), encoded by WP_028950860.1 or WP_028951058.1.
- 2 S-Adenosyl-L-methionine + Coproporphyrinogen III => 2 CO2 + 2 5'-Deoxyadenosine + 2 L-Methionine + Protoporphyrinogen IX in the cytosol. Oxygen Independent coproporphyrinogen-III oxidase (EC 1.3.99.22), encoded by WP_028950083.1.
- L-Glutamate + 2-Oxo-3-hydroxy-4-phosphobutanoate <=> 2-Oxoglutarate + O-Phospho-4-hydroxy-L-threonine in the cytosol. O-Phospho-4-hydroxy-L-threonine:2-oxoglutarate aminotransferase (EC 2.6.1.52), no gene assigned.
- L-Aspartate + H+ => Beta-Alanine + CO2 in the cytosol. Aspartate 1-decarboxylase (EC 4.1.1.15), encoded by WP_028950686.1.
- Beta-Alanine + ATP + (R)-Pantoate => AMP + H+ + (R)-Pantothenate + Diphosphate in the cytosol. Pantothenate synthase (EC 6.3.2.1), encoded by WP_028950891.1.
- ATP + (R)-Pantothenate => D-4'-Phosphopantothenate + ADP + H+ in the cytosol. Pantothenate kinase (EC 2.7.1.33), encoded by WP_028949741.1.
- D-4'-Phosphopantothenate + CTP + L-Cysteine => N-((R)-4-Phosphopantothenoyl)-L-cysteine + CMP + H+ + Diphosphate in the cytosol. Phosphopantothenate-cysteine ligase (EC 6.3.2.5), encoded by WP_028950995.1.
- N-((R)-4-Phosphopantothenoyl)-L-cysteine + H+ => CO2 + Pantetheine 4'-phosphate in the cytosol. Phosphopantothenoylcysteine decarboxylase (EC 4.1.1.36), encoded by WP_028950995.1.
- ATP + H+ + Pantetheine 4'-phosphate => Dephospho-CoA + Diphosphate in the cytosol. Pantetheine-phosphate adenylyltransferase (EC 2.7.7.3), encoded by WP_028950509.1.
- ATP + Dephospho-CoA => ADP + CoA + H+ in the cytosol. Dephospho-CoA kinase (EC 2.7.1.24), encoded by WP_028949739.1.
- L-Aspartate + Ubiquinone-8 => H+ + Iminoaspartate + Ubiquinol-8 in the cytosol. L-aspartate oxidase, encoded by WP_028950078.1.
- Dihydroxyacetone phosphate + Iminoaspartate => 2 H2O + Phosphate + Quinolinate in the cytosol. Quinolinate synthase (EC 2.5.1.72), encoded by WP_028950386.1.
- 2 H+ + 5-Phospho-alpha-D-ribose 1-diphosphate + Quinolinate => CO2 + Nicotinate D-ribonucleotide + Diphosphate in the cytosol. Nicotinate-nucleotide diphosphorylase (carboxylating) (EC 2.4.2.19), encoded by WP_028950859.1 or WP_028951263.1.
- L-Aspartate + Menaquinone 8 => H+ + Iminoaspartate + Menaquinol 8 in the cytosol. L-aspartate oxidase, encoded by WP_028950078.1.
- L-Aspartate + Fumarate => H+ + Iminoaspartate + Succinate in the cytosol. L-aspartate oxidase (EC 1.5.99), encoded by WP_028950078.1.
- L-Aspartate + O2 => H+ + Hydrogen peroxide + Iminoaspartate in the cytosol. L-aspartate oxidase (EC 1.4.3.16), encoded by WP_028950078.1.
- S-Adenosyl-L-methionine + Dethiobiotin + Sulfur => Biotin + 5'-Deoxyadenosine + H+ + L-Methionine in the cytosol. Biotin synthase (EC 2.8.1.6), encoded by WP_037919426.1.
- GTP + H2O => Cyclic pyranopterin monophosphate + Diphosphate in the cytosol. Cyclic pyranopterin monophosphate synthase (EC 4.1.99.18), encoded by WP_028949977.1 and WP_051524379.1.
- D-Ribulose 5-phosphate => 3,4-dihydroxy-2-butanone 4-phosphate + Formate + H+ in the cytosol. 3,4-Dihydroxy-2-butanone-4-phosphate synthase (EC 4.1.99.12), encoded by WP_028949981.1.
- 4-(1-D-Ribitylamino)-5-aminouracil + 3,4-dihydroxy-2-butanone 4-phosphate => 6,7-Dimethyl-8-(1-D-ribityl)lumazine + 2 H2O + Phosphate in the cytosol. Riboflavin synthase (EC 2.5.1.78), encoded by WP_028949763.1 or (WP_028949763.1 and WP_028950503.1).
- 2 6,7-Dimethyl-8-(1-D-ribityl)lumazine => 4-(1-D-Ribitylamino)-5-aminouracil + Riboflavin in the cytosol. Riboflavin synthase (EC 2.5.1.9), encoded by WP_028950503.1 or (WP_028949763.1 and WP_028950503.1).
- ATP + Riboflavin => ADP + FMN + H+ in the cytosol. Riboflavin kinase (EC 2.7.1.26), encoded by WP_028950757.1.
- ATP + FMN + H+ => FAD + Diphosphate in the cytosol. FMN adenylyltransferase (EC 2.7.7.2), encoded by WP_028950757.1.
- D-Erythrose 4-phosphate + H2O + NAD+ <=> 4-Phospho-D-erythronate + 2 H+ + NADH in the cytosol. Erythrose 4-phosphate dehydrogenase (EC 1.2.1.72), encoded by WP_028950798.1.
- 4-Phospho-D-erythronate + NAD+ <=> H+ + NADH + 2-Oxo-3-hydroxy-4-phosphobutanoate in the cytosol. Erythronate 4-phosphate (4per) dehydrogenase (EC 1.1.1.290), no gene assigned.
- ATP + GDP => AMP + H+ + Guanosine 3',5'-bis(diphosphate) in the cytosol. GDP diphosphokinase (EC 2.7.6.5), encoded by WP_028950030.1.
- H2O + Guanosine 3',5'-bis(diphosphate) => GDP + Diphosphate in the cytosol. Guanosine-3',5'-bis(diphosphate) 3'-diphosphatase (EC 3.1.7.2), encoded by WP_028949817.1.
- Oxidized glutathione + H+ + NADPH <=> 2 Reduced glutathione + NADP+ in the cytosol. Glutathione oxidoreductase (EC 1.8.1.7), no gene assigned.
- GTP + H2O => 2-Amino-4-hydroxy-6-(erythro-1,2,3-trihydroxypropyl)dihydropteridine triphosphate + Formate + H+ in the cytosol. GTP cyclohydrolase I (EC 3.5.4.16), encoded by WP_028950118.1 or WP_084609411.1.
- 2-Amino-4-hydroxy-6-(erythro-1,2,3-trihydroxypropyl)dihydropteridine triphosphate + H2O => Dihydroneopterin monophosphate + H+ + Diphosphate in the cytosol. Dihydroneopterin triphosphate pyrophosphatase (EC 3.6.1.67), encoded by WP_037919569.1.
- Dihydroneopterin monophosphate + H2O => Dihydroneopterin + Phosphate in the cytosol. Dihydroneopterin monophosphate dephosphorylase (EC 3.6.1.-), encoded by WP_037919569.1.
- Dihydroneopterin <=> 6-hydroxymethyl dihydropterin + Glycolaldehyde in the cytosol. Dihydroneopterin aldolase reversible (EC 4.1.2.25), encoded by WP_028949925.1.
- 6-hydroxymethyl dihydropterin + ATP => 6-hydroxymethyl-dihydropterin pyrophosphate + AMP + H+ in the cytosol. 6-hydroxymethyl-dihydropterin pyrophosphokinase (EC 2.7.6.3), encoded by WP_028951284.1.
- GTP + 3 H2O => 2,5-Diamino-6-(ribosylamino)-4-(3H)-pyrimidinone 5'-phosphate + Formate + 2 H+ + Diphosphate in the cytosol. GTP cyclohydrolase II (25drapp) (EC 3.5.4.25), encoded by WP_028949981.1.
- 2,5-Diamino-6-(ribosylamino)-4-(3H)-pyrimidinone 5'-phosphate + H+ + H2O => 5-Amino-6-(5'-phosphoribosylamino)uracil + Ammonium in the cytosol. Diaminohydroxyphosphoribosylaminopryrimidine deaminase (25drapp) (EC 3.5.4.26), encoded by WP_028950702.1.
- 5-Amino-6-(5'-phosphoribosylamino)uracil + H+ + NADPH => 5-Amino-6-(5'-phosphoribitylamino)uracil + NADP+ in the cytosol. 5-amino-6-(5-phosphoribosylamino)uracil reductase (EC 1.1.1.193), encoded by WP_028950702.1.
- 5-Amino-6-(5'-phosphoribitylamino)uracil + H2O => 4-(1-D-Ribitylamino)-5-aminouracil + Phosphate in the cytosol. Pyrimidine phosphatase (EC 3.1.3.-), no gene assigned.
- ATP + GTP => AMP + Guanosine 3'-diphosphate 5'-triphosphate + H+ in the cytosol. GTP diphosphokinase (EC 2.7.6.5), encoded by WP_028950030.1.
- Guanosine 3'-diphosphate 5'-triphosphate + H2O => GTP + Diphosphate in the cytosol. Guanosine 3'-diphosphate 5'-triphosphate 3'-diphosphatase (EC 3.1.7.2), encoded by WP_028949817.1.
- 4-Methyl-5-(2-hydroxyethyl)-thiazole + ATP => 4-Methyl-5-(2-phosphoethyl)-thiazole + ADP + H+ in the cytosol. Hydroxyethylthiazole kinase (EC 2.7.1.50), no gene assigned.
- 4-Amino-5-hydroxymethyl-2-methylpyrimidine + ATP => 4-Amino-2-methyl-5-phosphomethylpyrimidine + ADP + H+ in the cytosol. Hydroxymethylpyrimidine kinase (ATP) (EC 2.7.1.49), encoded by WP_028950871.1.
- 4-Amino-2-methyl-5-phosphomethylpyrimidine + ATP => 2-Methyl-4-amino-5-hydroxymethylpyrimidine diphosphate + ADP in the cytosol. Phosphomethylpyrimidine kinase (EC 2.7.4.7), encoded by WP_028950871.1.
- H+ + Octanoyl-ACP (n-C8:0ACP) => Acyl carrier protein + Octanoate (protein bound) in the cytosol. Lipoyl(octanoyl) transferase, encoded by WP_028950588.1.
- 3-Methyl-2-oxobutanoate + H2O + 5,10-Methylenetetrahydrofolate => 2-Dehydropantoate + 5,6,7,8-Tetrahydrofolate in the cytosol. 3-methyl-2-oxobutanoate hydroxymethyltransferase (EC 2.1.2.11), encoded by WP_028950546.1.
- 2-Dehydropantoate + H+ + NADPH => NADP+ + (R)-Pantoate in the cytosol. 2-dehydropantoate 2-reductase (EC 1.1.1.169), encoded by WP_028950278.1 or WP_028951196.1.
- H2O + NAD+ => AMP + 2 H+ + NMN in the cytosol. NAD diphosphatase (EC 3.6.1.9), encoded by WP_028950554.1.
- ATP + H+ + NMN => NAD+ + Diphosphate in the cytosol. Nicotinamide-nucleotide adenylyltransferase (EC 2.7.7.18), encoded by WP_028950973.1.
- ATP + NAD+ => ADP + H+ + NADP+ in the cytosol. NAD kinase (EC 2.7.1.23), encoded by WP_028950065.1.
- ATP + Deamino-NAD+ + Ammonium => AMP + H+ + NAD+ + Diphosphate in the cytosol. NAD synthase (nh3) (EC 6.3.1.5), encoded by WP_028950590.1.
- H2O + Nicotinamide => Nicotinate + Ammonium in the cytosol. Nicotinamidase (EC 3.5.1.19), encoded by WP_028949996.1.
- S-Adenosyl-L-methionine + NADPH + L-Tyrosine => P-Cresol + 5'-Deoxyadenosine + Dehydroglycine + H+ + L-Methionine + NADP+ in the cytosol. Tyrosine lyase (EC 4.1.99.19), encoded by WP_028950370.1.

Genes: WP_028949914.1, WP_028950107.1, WP_028949974.1, WP_028950797.1, WP_028950481.1, WP_028950006.1, WP_028950702.1, WP_028950686.1, WP_028950078.1, WP_028949774.1, WP_028951087.1, WP_028951100.1, WP_037919426.1, WP_028950805.1, WP_028949977.1, WP_051524379.1, WP_028950316.1, WP_028950083.1, WP_028949981.1, WP_028951084.1, WP_028950514.1, WP_028950971.1, WP_028949925.1, WP_028950347.1, WP_028950119.1, WP_028950687.1, WP_028950326.1, WP_028950327.1, WP_037919569.1, WP_028949739.1, WP_028950278.1, WP_028951196.1, WP_028950766.1, WP_028950080.1, WP_028950798.1, WP_028950060.1, WP_028950757.1, WP_028950984.1, WP_028950030.1, WP_028949817.1, WP_028951022.1, WP_028950990.1, WP_028950118.1, WP_084609411.1, WP_028950128.1, WP_028950871.1, WP_028951284.1, WP_028950492.1, WP_028950493.1, WP_028950588.1, WP_084609409.1, WP_028950684.1, WP_028951252.1, WP_028950546.1, WP_028950236.1, WP_028950554.1, WP_028950065.1, WP_028950590.1, WP_028950973.1, WP_028949996.1, WP_028950859.1, WP_028951263.1, WP_028951207.1, WP_028949805.1, WP_028950891.1, WP_028950701.1, WP_028951258.1, WP_028949741.1, WP_028951148.1, WP_028950995.1, WP_028950860.1, WP_028951058.1, WP_028950509.1, WP_028950386.1, WP_028949763.1, WP_028950503.1, WP_028951225.1, WP_028950323.1, WP_028949777.1, WP_028950573.1, WP_028950696.1, WP_028950409.1, WP_028950992.1, WP_028950370.1, WP_028950289.1, WP_028950837.1, WP_037919560.1